# ITGA11
Organism: Callithrix jacchus

Ligands in cell-cell communication lists:
- CLEC11A: listed by ConnectomeDB2025; inferred from the human pair; PMID 30632962
- COL13A1: listed by ConnectomeDB2025; inferred from the human pair; PMID 33306155
- COL1A1: listed by ConnectomeDB2025; inferred from the human pair; PMID 10464311
- COL1A2: listed by ConnectomeDB2025; inferred from the human pair; PMID 10464311, 30632962